Xylan degradation in Niastella vici

Class: Glycan degradation. Proteins placed by automatic annotation (unreviewed entries).

Other members. Genes: A3860_09860 (A0A1V9FEU4)
